Pathway: Cornified envelope formation - Cotesia glomerata
KEGG pathway cglo04382
Organism: Cotesia glomerata (Eukaryotes > Animals > Insects > Hymenoptera)
Genes are placed on KEGG's reference pathway by orthology. The organism may not use every step.
Only part of this genome's gene assignments is listed here.
Class: Organismal Systems > Development and regeneration

Genes
  GlcT (123270412): ceramide glucosyltransferase [K00720; EC 2.4.1.80]
  123260153: glucosylceramidase [K01201; EC 3.2.1.45]
  123259514: furin [K01349; EC 3.4.21.75]
  123270252: bleomycin hydrolase [K01372; EC 3.4.22.40]
  Pp2A-29B (123259173): serine/threonine-protein phosphatase 2A regulatory subunit A [K03456]
  tws (123271595): serine/threonine-protein phosphatase 2A regulatory subunit B [K04354]
  mts (123273247): serine/threonine-protein phosphatase 2A catalytic subunit [K04382; EC 3.1.3.16]
  Kdsr (123258597): 3-dehydrosphinganine reductase [K04708; EC 1.1.1.102]
  pyd (123263647): tight junction protein 1 [K05701]
  123273183: collagen alpha-5(IV) chain isoform X1 [K06237]
  Col4a1 (123273184): collagen alpha-2(IV) chain [K06237]
  LanA (123261247): laminin, alpha 3/5 [K06240]
  Fatp3 (123275311): long-chain fatty acid transport protein 4-like [K08745; EC 6.2.1.-]
  123263660: elongation of very long chain fatty acids protein 4-like [K10249; EC 2.3.1.199]
  123267958: elongation of very long chain fatty acids protein-like [K10249; EC 2.3.1.199]
  shot (123275315): dystonin [K10382]
  123269898: non-lysosomal glucosylceramidase [K17108; EC 3.2.1.45]
  Liprin-gamma (123274652): kazrin [K28344]
